Organism: Shinella granuli. Proteins placed by automatic annotation (unreviewed entries).

Sub-pathway: iminoaspartate from L-aspartate (oxidase route)
Step 1 of 1: L-aspartate oxidase (EC 1.4.3.16). Genes: EV665_102245 (A0A4R2D2D9)
  L-aspartate + O2 = iminosuccinate + H2O2 [RHEA:25876]

Sub-pathway: nicotinate D-ribonucleotide from nicotinate
Step 1 of 1: nicotinate phosphoribosyltransferase (EC 6.3.4.21). Genes: pncB (EV665_121108, A0A4R2CBM8)
  5-phospho-alpha-D-ribose 1-diphosphate + nicotinate + ATP + H2O = nicotinate beta-D-ribonucleotide + ADP + phosphate + diphosphate [RHEA:36163]

Sub-pathway: quinolinate from iminoaspartate
Step 1 of 1: quinolinate synthase (EC 2.5.1.72). Genes: nadA (EV665_102244, A0A4R2D6H8)
  iminosuccinate + dihydroxyacetone phosphate = quinolinate + phosphate + 2 H2O + H(+) [RHEA:25888]

Sub-pathway: nicotinate D-ribonucleotide from quinolinate
Step 1 of 1: nicotinate-nucleotide diphosphorylase (carboxylating) (EC 2.4.2.19). Genes: EV665_102248 (A0A4R2D0B9)
  nicotinate beta-D-ribonucleotide + CO2 + diphosphate = quinolinate + 5-phospho-alpha-D-ribose 1-diphosphate + 2 H(+) [RHEA:12733]

Sub-pathway: deamido-NAD(+) from nicotinate D-ribonucleotide
Step 1 of 1: nicotinate-nucleotide adenylyltransferase (EC 2.7.7.18). Genes: nadD (EV665_111113, A0A4R2CPI4)
  nicotinate beta-D-ribonucleotide + ATP + H(+) = deamido-NAD(+) + diphosphate [RHEA:22860]

Sub-pathway: NAD(+) from deamido-NAD(+) (L-Gln route)
Step 1 of 1: NAD(+) synthase (glutamine-hydrolyzing) (EC 6.3.5.1). Genes: nadE (EV665_11270, A0A4R2CN85)
  deamido-NAD(+) + L-glutamine + ATP + H2O = L-glutamate + AMP + diphosphate + NAD(+) + H(+) [RHEA:24384]

Sub-pathway: NAD(+) from deamido-NAD(+) (ammonia route)
Step 1 of 1: NAD(+) synthase (EC 6.3.1.5). Genes: nadE (EV665_10579, A0A4R2CZY6)
  deamido-NAD(+) + NH4(+) + ATP = AMP + diphosphate + NAD(+) + H(+) [RHEA:21188]

Pathway: NAD(+) biosynthesis (cofactor biosynthesis) in Shinella granuli.
